A pathway in Mus musculus.

Steps of the pathway:
- (Smpd2, Asah1, Sphk2, Sphk1) -> S1pr1
- S1pr1 -> Racgap1 (dashed line)
- S1pr1 -> (Gnai3, Gnai2, Gnai1)
- (Gnai3, Gnai2, Gnai1) -> (Plcb2, Plcb1, Plcb3)
- (Gnai3, Gnai2, Gnai1) -> Pik3c2b
- (Gnai3, Gnai2, Gnai1) -> (Mapk1, Mapk7, Mapk3, Mapk6, Mapk4, Mapk12)
- Pik3c2b -> (Akt1, Akt3, Akt2)
- (Akt1, Akt3, Akt2) -> S1pr1

Also drawn, without a connecting line: (S1pr5, S1pr2, S1pr3)

Gene products (25): Plcb2, Mapk1, Gnai3, S1pr5, Smpd2, Asah1, Sphk2, Akt1, Mapk7, Mapk3, S1pr2, Sphk1, S1pr1, Gnai2, Mapk6, Pik3c2b, Plcb1, Racgap1, Mapk4, Plcb3, S1pr3, Gnai1, Mapk12, Akt3, Akt2

Pathway name: S1P receptor signal transduction
Mus musculus pathway, WikiPathways WP26
This pathway was inferred from Homo sapiens pathway WP26.gpml (WP26_r137588) with a 100.0% conversion rate.
Classified as: sphingosine 1-phosphate signaling pathway; G protein mediated signaling pathway; signaling pathway

Metabolism of sphingomyelin by the sphingomyelinase, ceramidase (Cer'ase) and the sphingosine kinase (SK) enzymes results in formation of S1P and receptor activation. Autocrine and paracrine modes of receptor activation have been implied but have yet to be rigorously proven. Critical signaling molecules, such as phospholipase C (PLC), ERK, PI3K, and Akt are activated. Active Akt binds to the receptor and phosphorylates the third intracellular loop, which is essential for Rac activation.  Representation of Figure  2. from T. Hla, et al. 2001, Science, 294, pg. 1877.

Proteins on this pathway have targeted assays available via the CPTAC Assay Portal

Diagram labels: GPCRs similar to S1P
References:
- Hla T et al. (2001) Lysophospholipids--receptor revelations. Science. PMID 11729304